Metabolism of xenobiotics by cytochrome P450 - Leucoraja erinaceus (little skate)
KEGG pathway leri00980
Organism: Leucoraja erinaceus (little skate) (Eukaryotes > Animals > other Vertebrates > Cartilaginous fishes)
Derived from the reference map by orthology, which does not show that the pathway is active here.
Class: Metabolism > Xenobiotics biodegradation and metabolism

## Reactions
  Naphthalene => (1S,2R)-Naphthalene 1,2-oxide + (1R,2S)-Naphthalene 1,2-oxide. Naphthalene + NADPH + Oxygen + H+ <=> (1R,2S)-Naphthalene 1,2-oxide + NADP+ + H2O (R07000, EC 1.14.14.1). Catalysed by cytochrome P450 family 2 subfamily F: 129714262.
  (1R,2S)-Naphthalene 1,2-oxide => (1R)-Hydroxy-(2R)-glutathionyl-1,2-dihydronaphthalene. (1R,2S)-Naphthalene 1,2-oxide + Glutathione <=> (1R)-Hydroxy-(2R)-glutathionyl-1,2-dihydronaphthalene (R07002, EC 2.5.1.18). Catalysed by glutathione S-transferase: 129705208, 129705260, 129708897, gstt2 (129709205), 129709508, 129709509, 129709510, mgst3b (129709768), gsta.1 (129697534), 129707697, 129704190, mgst3a (129701199), 129704685; prostaglandin-H2 D-isomerase / glutathione transferase: 129700792; glutathione S-transferase P: 129705462.
  1,2-Dihydronaphthalene-1,2-diol => Naphthalene-1,2-diol. 1,2-Dihydronaphthalene-1,2-diol + NADP+ <=> Naphthalene-1,2-diol + NADPH + H+ (R07015, EC 1.3.1.20). Catalysed by dihydrodiol dehydrogenase / D-xylose 1-dehydrogenase (NADP): 129713835.
  (1S,2R)-Naphthalene 1,2-oxide => (1R)-Glutathionyl-(2R)-hydroxy-1,2-dihydronaphthalene. (1S,2R)-Naphthalene 1,2-oxide + Glutathione <=> (1R)-Glutathionyl-(2R)-hydroxy-1,2-dihydronaphthalene (R07003, EC 2.5.1.18). Catalysed by glutathione S-transferase: 129705208, 129705260, 129708897, gstt2, 129709508, 129709509, 129709510, mgst3b, gsta.1, 129707697, 129704190, mgst3a, 129704685; prostaglandin-H2 D-isomerase / glutathione transferase: 129700792; glutathione S-transferase P: 129705462.
  (1S,2R)-Naphthalene 1,2-oxide => (1S)-Hydroxy-(2S)-glutathionyl-1,2-dihydronaphthalene. (1S,2R)-Naphthalene 1,2-oxide + Glutathione <=> (1S)-Hydroxy-(2S)-glutathionyl-1,2-dihydronaphthalene (R07004, EC 2.5.1.18). Catalysed by glutathione S-transferase: 129705208, 129705260, 129708897, gstt2, 129709508, 129709509, 129709510, mgst3b, gsta.1, 129707697, 129704190, mgst3a, 129704685; prostaglandin-H2 D-isomerase / glutathione transferase: 129700792; glutathione S-transferase P: 129705462.
  Naphthalene => (1S,2R)-Naphthalene 1,2-oxide + (1R,2S)-Naphthalene 1,2-oxide. Naphthalene + NADPH + Oxygen + H+ <=> (1S,2R)-Naphthalene 1,2-oxide + NADP+ + H2O (R07001, EC 1.14.14.1). Catalysed by cytochrome P450 family 2 subfamily F: 129714262.
  1-Nitronaphthalene-7,8-oxide => 1-Nitro-7-hydroxy-8-glutathionyl-7,8-dihydronaphthalene. 1-Nitronaphthalene-7,8-oxide + Glutathione <=> 1-Nitro-7-hydroxy-8-glutathionyl-7,8-dihydronaphthalene (R07023, EC 2.5.1.18). Catalysed by glutathione S-transferase: 129705208, 129705260, 129708897, gstt2, 129709508, 129709509, 129709510, mgst3b, gsta.1, 129707697, 129704190, mgst3a, 129704685; prostaglandin-H2 D-isomerase / glutathione transferase: 129700792; glutathione S-transferase P: 129705462.
  1-Nitronaphthalene-7,8-oxide => 1-Nitro-7-glutathionyl-8-hydroxy-7,8-dihydronaphthalene. 1-Nitronaphthalene-7,8-oxide + Glutathione <=> 1-Nitro-7-glutathionyl-8-hydroxy-7,8-dihydronaphthalene (R07024, EC 2.5.1.18). Catalysed by glutathione S-transferase: 129705208, 129705260, 129708897, gstt2, 129709508, 129709509, 129709510, mgst3b, gsta.1, 129707697, 129704190, mgst3a, 129704685; prostaglandin-H2 D-isomerase / glutathione transferase: 129700792; glutathione S-transferase P: 129705462.
  1-Nitronaphthalene-5,6-oxide => 1-Nitro-5-hydroxy-6-glutathionyl-5,6-dihydronaphthalene. 1-Nitronaphthalene-5,6-oxide + Glutathione <=> 1-Nitro-5-hydroxy-6-glutathionyl-5,6-dihydronaphthalene (R07025, EC 2.5.1.18). Catalysed by glutathione S-transferase: 129705208, 129705260, 129708897, gstt2, 129709508, 129709509, 129709510, mgst3b, gsta.1, 129707697, 129704190, mgst3a, 129704685; prostaglandin-H2 D-isomerase / glutathione transferase: 129700792; glutathione S-transferase P: 129705462.
  1-Nitronaphthalene-5,6-oxide => 1-Nitro-5-glutathionyl-6-hydroxy-5,6-dihydronaphthalene. 1-Nitronaphthalene-5,6-oxide + Glutathione <=> 1-Nitro-5-glutathionyl-6-hydroxy-5,6-dihydronaphthalene (R07026, EC 2.5.1.18). Catalysed by glutathione S-transferase: 129705208, 129705260, 129708897, gstt2, 129709508, 129709509, 129709510, mgst3b, gsta.1, 129707697, 129704190, mgst3a, 129704685; prostaglandin-H2 D-isomerase / glutathione transferase: 129700792; glutathione S-transferase P: 129705462.
  Bromobenzene-3,4-oxide => 3,4-Dihydro-3-hydroxy-4-S-glutathionyl bromobenzene. Bromobenzene-3,4-oxide + Glutathione <=> 3,4-Dihydro-3-hydroxy-4-S-glutathionyl bromobenzene (R07069, EC 2.5.1.18). Catalysed by glutathione S-transferase: 129705208, 129705260, 129708897, gstt2, 129709508, 129709509, 129709510, mgst3b, gsta.1, 129707697, 129704190, mgst3a, 129704685; prostaglandin-H2 D-isomerase / glutathione transferase: 129700792; glutathione S-transferase P: 129705462.
  Bromobenzene-2,3-oxide => 2,3-Dihydro-2-S-glutathionyl-3-hydroxy bromobenzene. Bromobenzene-2,3-oxide + Glutathione <=> 2,3-Dihydro-2-S-glutathionyl-3-hydroxy bromobenzene (R07070, EC 2.5.1.18). Catalysed by glutathione S-transferase: 129705208, 129705260, 129708897, gstt2, 129709508, 129709509, 129709510, mgst3b, gsta.1, 129707697, 129704190, mgst3a, 129704685; prostaglandin-H2 D-isomerase / glutathione transferase: 129700792; glutathione S-transferase P: 129705462.
  Benzo[a]pyrene => Benzo[a]pyrene-4,5-oxide + Benzo[a]pyrene-9,10-oxide + Benzo[a]pyrene-7,8-oxide. Benzo[a]pyrene + NADPH + Oxygen + H+ <=> Benzo[a]pyrene-9,10-oxide + NADP+ + H2O (R07079, EC 1.14.14.1). Catalysed by cytochrome P450 family 1 subfamily B1: cyp1b1 (129697626).
  Benzo[a]pyrene-7,8-dihydrodiol => 7,8-Dihydro-7-hydroxy-8-S-glutathionyl-benzo[a]pyrene. Benzo[a]pyrene-7,8-dihydrodiol + Glutathione <=> 7,8-Dihydro-7-hydroxy-8-S-glutathionyl-benzo[a]pyrene + H2O (R07084, EC 2.5.1.18). Catalysed by glutathione S-transferase: 129705208, 129705260, 129708897, gstt2, 129709508, 129709509, 129709510, mgst3b, gsta.1, 129707697, 129704190, mgst3a, 129704685; prostaglandin-H2 D-isomerase / glutathione transferase: 129700792; glutathione S-transferase P: 129705462.
  Benzo[a]pyrene-7,8-dihydrodiol => Benzo[a]pyrene-7,8-dihydrodiol-9,10-oxide. Benzo[a]pyrene-7,8-dihydrodiol + NADPH + Oxygen + H+ <=> Benzo[a]pyrene-7,8-dihydrodiol-9,10-oxide + NADP+ + H2O (R07085, EC 1.14.14.1). Catalysed by cytochrome P450 family 1 subfamily B1: cyp1b1.
  9-Hydroxybenzo[a]pyrene => 9-Hydroxybenzo[a]pyrene-4,5-oxide. 9-Hydroxybenzo[a]pyrene + NADPH + Oxygen + H+ <=> 9-Hydroxybenzo[a]pyrene-4,5-oxide + NADP+ + H2O (R07087, EC 1.14.14.1). Catalysed by cytochrome P450 family 1 subfamily B1: cyp1b1.
  Benzo[a]pyrene-4,5-oxide => 4,5-Dihydro-4-hydroxy-5-S-glutathionyl-benzo[a]pyrene. Benzo[a]pyrene-4,5-oxide + Glutathione <=> 4,5-Dihydro-4-hydroxy-5-S-glutathionyl-benzo[a]pyrene (R07083, EC 2.5.1.18). Catalysed by glutathione S-transferase: 129705208, 129705260, 129708897, gstt2, 129709508, 129709509, 129709510, mgst3b, gsta.1, 129707697, 129704190, mgst3a, 129704685; prostaglandin-H2 D-isomerase / glutathione transferase: 129700792; glutathione S-transferase P: 129705462.
  Benzo[a]pyrene => Benzo[a]pyrene-4,5-oxide + Benzo[a]pyrene-9,10-oxide + Benzo[a]pyrene-7,8-oxide. Benzo[a]pyrene + NADPH + Oxygen + H+ <=> Benzo[a]pyrene-7,8-oxide + NADP+ + H2O (R07080, EC 1.14.14.1). Catalysed by cytochrome P450 family 1 subfamily B1: cyp1b1.
  Benzo[a]pyrene => Benzo[a]pyrene-4,5-oxide + Benzo[a]pyrene-9,10-oxide + Benzo[a]pyrene-7,8-oxide. Benzo[a]pyrene + NADPH + Oxygen + H+ <=> Benzo[a]pyrene-4,5-oxide + NADP+ + H2O (R07081, EC 1.14.14.1). Catalysed by cytochrome P450 family 1 subfamily B1: cyp1b1.
  2,2-Dichloroacetaldehyde => S-(2,2-Dichloro-1-hydroxy)ethyl glutathione. 2,2-Dichloroacetaldehyde + Glutathione <=> S-(2,2-Dichloro-1-hydroxy)ethyl glutathione (R07091, EC 2.5.1.18). Catalysed by glutathione S-transferase: 129705208, 129705260, 129708897, gstt2, 129709508, 129709509, 129709510, mgst3b, gsta.1, 129707697, 129704190, mgst3a, 129704685; prostaglandin-H2 D-isomerase / glutathione transferase: 129700792; glutathione S-transferase P: 129705462.
  1,1-Dichloroethylene epoxide => 2-(S-Glutathionyl)acetyl chloride. 1,1-Dichloroethylene epoxide + Glutathione <=> 2-(S-Glutathionyl)acetyl chloride + Hydrochloric acid (R07092, EC 2.5.1.18). Catalysed by glutathione S-transferase: 129705208, 129705260, 129708897, gstt2, 129709508, 129709509, 129709510, mgst3b, gsta.1, 129707697, 129704190, mgst3a, 129704685; prostaglandin-H2 D-isomerase / glutathione transferase: 129700792; glutathione S-transferase P: 129705462.
  2-(S-Glutathionyl)acetyl chloride => 2-(S-Glutathionyl)acetyl glutathione. 2-(S-Glutathionyl)acetyl chloride + Glutathione <=> 2-(S-Glutathionyl)acetyl glutathione + Hydrochloric acid (R07094, EC 2.5.1.18). Catalysed by glutathione S-transferase: 129705208, 129705260, 129708897, gstt2, 129709508, 129709509, 129709510, mgst3b, gsta.1, 129707697, 129704190, mgst3a, 129704685; prostaglandin-H2 D-isomerase / glutathione transferase: 129700792; glutathione S-transferase P: 129705462.
  Chloroacetyl chloride => S-(2-Chloroacetyl)glutathione. Chloroacetyl chloride + Glutathione <=> S-(2-Chloroacetyl)glutathione + Hydrochloric acid (R07093, EC 2.5.1.18). Catalysed by glutathione S-transferase: 129705208, 129705260, 129708897, gstt2, 129709508, 129709509, 129709510, mgst3b, gsta.1, 129707697, 129704190, mgst3a, 129704685; prostaglandin-H2 D-isomerase / glutathione transferase: 129700792; glutathione S-transferase P: 129705462.
  Chloral hydrate => Trichloroethanol. Chloral hydrate + NADH + H+ <=> Trichloroethanol + NAD+ + H2O (R07105, EC 1.1.1.1). Catalysed by S-(hydroxymethyl)glutathione dehydrogenase / alcohol dehydrogenase: 129700691.
  Trichloroethanol <=> Trichloroethanol glucuronide. Trichloroethanol + UDP-glucuronate <=> Trichloroethanol glucuronide + UDP (R07106, EC 2.4.1.17). Catalysed by glucuronosyltransferase: 129705278, 129705279, 129705280, 129695342, 129698935, 129698936, 129698937, 129712786, 129712787, 129712788, 129712789, 129712791, 129712792, 129712795, 129712796, 129712797, 129712799, 129712800, 129712802, 129712803, 129712804, 129712805, 129712806.
  Trichloroethene => S-(1,2-Dichlorovinyl)glutathione. Trichloroethene + Glutathione <=> S-(1,2-Dichlorovinyl)glutathione + Hydrochloric acid (R07100, EC 2.5.1.18). Catalysed by glutathione S-transferase: 129705208, 129705260, 129708897, gstt2, 129709508, 129709509, 129709510, mgst3b, gsta.1, 129707697, 129704190, mgst3a, 129704685; prostaglandin-H2 D-isomerase / glutathione transferase: 129700792; glutathione S-transferase P: 129705462.
  2-Bromoacetaldehyde => S-(Formylmethyl)glutathione. 2-Bromoacetaldehyde + Glutathione <=> S-(Formylmethyl)glutathione + Hydrobromic acid (R07116, EC 2.5.1.18). Catalysed by glutathione S-transferase: 129705208, 129705260, 129708897, gstt2, 129709508, 129709509, 129709510, mgst3b, gsta.1, 129707697, 129704190, mgst3a, 129704685; prostaglandin-H2 D-isomerase / glutathione transferase: 129700792; glutathione S-transferase P: 129705462.
  1,2-Dibromoethane => Glutathione episulfonium ion. 1,2-Dibromoethane + Glutathione + H+ <=> Glutathione episulfonium ion + 2 Hydrobromic acid (R07113, EC 2.5.1.18). Catalysed by glutathione S-transferase: 129705208, 129705260, 129708897, gstt2, 129709508, 129709509, 129709510, mgst3b, gsta.1, 129707697, 129704190, mgst3a, 129704685; prostaglandin-H2 D-isomerase / glutathione transferase: 129700792; glutathione S-transferase P: 129705462.
  Aflatoxin B1-exo-8,9-epoxide => Aflatoxin B1exo-8,9-epoxide-GSH. Aflatoxin B1-exo-8,9-epoxide + Glutathione <=> Aflatoxin B1exo-8,9-epoxide-GSH (R09409, EC 2.5.1.18). Catalysed by glutathione S-transferase: 129705208, 129705260, 129708897, gstt2, 129709508, 129709509, 129709510, mgst3b, gsta.1, 129707697, 129704190, mgst3a, 129704685; prostaglandin-H2 D-isomerase / glutathione transferase: 129700792; glutathione S-transferase P: 129705462.
  Aflatoxin B1 dialdehyde <=> 1,2,3,4-Tetrahydro-alpha,7-dihydroxy-beta-(hydroxymethyl)-9-methoxy-3,4-dioxocyclopenta[c][1]benzopyran-6-propanal (R09412). Catalysed by aflatoxin B1 aldehyde reductase: 129711547, 129711548.
  1,2,3,4-Tetrahydro-alpha,7-dihydroxy-beta-(hydroxymethyl)-9-methoxy-3,4-dioxocyclopenta[c][1]benzopyran-6-propanal <=> 6-[2,3-Dihydroxy-1-(hydroxymethyl)propyl]-1,2-dihydro-7-hydroxy-9-methoxy-cyclopenta[c][1]benzopyran-3,4-dione (R09414). Catalysed by aflatoxin B1 aldehyde reductase: 129711547, 129711548.
  Aflatoxin B1 dialdehyde <=> alpha-(1,2-Dihydroxyethyl)-1,2,3,4-tetrahydro-7-hydroxy-9-methoxy-3,4-dioxocyclopenta[c][1]benzopyran-6-acetaldehyde (R09413). Catalysed by aflatoxin B1 aldehyde reductase: 129711547, 129711548.
  alpha-(1,2-Dihydroxyethyl)-1,2,3,4-tetrahydro-7-hydroxy-9-methoxy-3,4-dioxocyclopenta[c][1]benzopyran-6-acetaldehyde <=> 6-[2,3-Dihydroxy-1-(hydroxymethyl)propyl]-1,2-dihydro-7-hydroxy-9-methoxy-cyclopenta[c][1]benzopyran-3,4-dione (R09415). Catalysed by aflatoxin B1 aldehyde reductase: 129711547, 129711548.
  7,12-Dimethylbenz[a]anthracene => 1a,11b-Dihydro-4,9-dimethylbenz[a]anthra[3,4-b]oxirene. 7,12-Dimethylbenz[a]anthracene + Oxygen + NADPH + H+ <=> 1a,11b-Dihydro-4,9-dimethylbenz[a]anthra[3,4-b]oxirene + H2O + NADP+ (R09416, EC 1.14.14.1). Catalysed by cytochrome P450 family 1 subfamily B1: cyp1b1.
  trans-3,4-Dihydro-3,4-dihydroxy-7,12-dimethylbenz[a]anthracene => (1aalpha,2beta,3alpha,11calpha)-1a,2,3,11c-Tetrahydro-6,11-dimethylbenzo[6,7]phenanthro[3,4-b]oxirene-2,3-diol. trans-3,4-Dihydro-3,4-dihydroxy-7,12-dimethylbenz[a]anthracene + Oxygen + NADPH + H+ <=> (1aalpha,2beta,3alpha,11calpha)-1a,2,3,11c-Tetrahydro-6,11-dimethylbenzo[6,7]phenanthro[3,4-b]oxirene-2,3-diol + H2O + NADP+ (R09418, EC 1.14.14.1). Catalysed by cytochrome P450 family 1 subfamily B1: cyp1b1.
  4-(N-Nitrosomethylamino)-1-(3-pyridyl)-1-butanone => 4-(Methylnitrosamino)-1-(3-pyridyl)-1-butanol. 4-(N-Nitrosomethylamino)-1-(3-pyridyl)-1-butanone + NADPH + H+ <=> 4-(Methylnitrosamino)-1-(3-pyridyl)-1-butanol + NADP+ (R09420, EC 1.1.1.146, 1.1.1.184). Catalysed by carbonyl reductase 1: 129703025, 129703026, 129703027; corticosteroid 11-beta-dehydrogenase isozyme 1: hsd11b1la (129711367).
  Links 4-(Methylnitrosamino)-1-(3-pyridyl)-1-butanol and 4-(Methylnitrosamino)-1-(3-pyridyl)-1-butanol glucuronide. 4-(Methylnitrosamino)-1-(3-pyridyl)-1-butanol + UDP-glucuronate <=> 4-(Methylnitrosamino)-1-(3-pyridyl)-1-butanol glucuronide + UDP (R09426, EC 2.4.1.17). Catalysed by glucuronosyltransferase: 129705278, 129705279, 129705280, 129695342, 129698935, 129698936, 129698937, 129712786, 129712787, 129712788, 129712789, 129712791, 129712792, 129712795, 129712796, 129712797, 129712799, 129712800, 129712802, 129712803, 129712804, 129712805, 129712806.
  Links 4-(Methylnitrosamino)-1-(3-pyridyl)-1-butanol and NNAL-N-glucuronide. 4-(Methylnitrosamino)-1-(3-pyridyl)-1-butanol + UDP-glucuronate <=> NNAL-N-glucuronide + UDP (R09427, EC 2.4.1.17). Catalysed by glucuronosyltransferase: 129705278, 129705279, 129705280, 129695342, 129698935, 129698936, 129698937, 129712786, 129712787, 129712788, 129712789, 129712791, 129712792, 129712795, 129712796, 129712797, 129712799, 129712800, 129712802, 129712803, 129712804, 129712805, 129712806.
  7,12-Dimethylbenz[a]anthracene => 7,12-Dimethylbenz[a]anthracene 5,6-oxide. 7,12-Dimethylbenz[a]anthracene + Oxygen + NADPH + H+ <=> 7,12-Dimethylbenz[a]anthracene 5,6-oxide + H2O + NADP+ (R09442, EC 1.14.14.1). Catalysed by cytochrome P450 family 1 subfamily B1: cyp1b1.

## Compounds on the reference map, across all species
Nicotine; Naphthalene; 1,4-Naphthoquinone; Naphthalene-1,2-diol; 1,2-Dihydronaphthalene-1,2-diol; Chloroacetic acid; Trichloroethene; Aflatoxin B1; Chloral hydrate; Trichloroethanol; Benzo[a]pyrene; Bromobenzene; 1,2-Dibromoethane; TCE epoxide; Dichloroacetate; Trichloroacetate; Aflatoxin B1exo-8,9-epoxide-GSH; 2-Naphthol; 1-Naphthol; 1,1-Dichloroethylene; 1-Nitronaphthalene; 4-Bromophenol; 9-Hydroxybenzo[a]pyrene; 1,2-Naphthoquinone; 1,2-Dihydroxy-3,4-epoxy-1,2,3,4-tetrahydronaphthalene; 1,4-Dihydroxynaphthalene; (1R,2S)-Naphthalene 1,2-oxide; (1S,2R)-Naphthalene 1,2-oxide; 1-Nitrosonaphthalene; N-Hydroxy-1-aminonaphthalene; 1-Naphthylamine; (1R)-Hydroxy-(2R)-glutathionyl-1,2-dihydronaphthalene; (1S)-Hydroxy-(2S)-glutathionyl-1,2-dihydronaphthalene; (1R)-Glutathionyl-(2R)-hydroxy-1,2-dihydronaphthalene; (1R)-Hydroxy-(2R)-N-acetyl-L-cysteinyl-1,2-dihydronaphthalene; (1R)-N-Acetyl-L-cysteinyl-(2R)-hydroxy-1,2-dihydronaphthalene; (1S)-Hydroxy-(2S)-N-acetyl-L-cysteinyl-1,2-dihydronaphthalene; (1R,2R)-3-[(1,2-Dihydro-2-hydroxy-1-naphthalenyl)thio]-2-oxopropanoic acid; 1-Nitronaphthalene-5,6-oxide; 1-Nitro-5,6-dihydroxy-dihydronaphthalene; 1-Nitronaphthalene-7,8-oxide; 1-Nitro-7-hydroxy-8-glutathionyl-7,8-dihydronaphthalene; 1-Nitro-7-glutathionyl-8-hydroxy-7,8-dihydronaphthalene; 1-Nitro-5-hydroxy-6-glutathionyl-5,6-dihydronaphthalene; 1-Nitro-5-glutathionyl-6-hydroxy-5,6-dihydronaphthalene; Bromobenzene-3,4-oxide; Bromobenzene-2,3-oxide; 2-Bromophenol; Bromobenzene-2,3-dihydrodiol; 4-Bromocatechol; Bromobenzene-3,4-dihydrodiol; 4-Bromophenol-2,3-epoxide; 4-Bromo-3,5-cyclohexadiene-1,2-dione; 3,4-Dihydro-3-hydroxy-4-S-glutathionyl bromobenzene; 2,3-Dihydro-2-S-glutathionyl-3-hydroxy bromobenzene; Benzo[a]pyrene-9,10-oxide; Benzo[a]pyrene-7,8-oxide; Benzo[a]pyrene-4,5-oxide; Benzo[a]pyrene-7,8-dihydrodiol; Benzo[a]pyrene-7,8-dihydrodiol-9,10-oxide; 9-Hydroxybenzo[a]pyrene-4,5-oxide; 4,5-Dihydro-4-hydroxy-5-S-glutathionyl-benzo[a]pyrene; 7,8-Dihydro-7-hydroxy-8-S-glutathionyl-benzo[a]pyrene; 1,1-Dichloroethylene epoxide; 2,2-Dichloroacetaldehyde; Chloroacetyl chloride; 2,2-Dichloro-1,1-ethanediol; S-(2,2-Dichloro-1-hydroxy)ethyl glutathione; 2-S-Glutathionyl acetate; 2-(S-Glutathionyl)acetyl glutathione; S-(2-Chloroacetyl)glutathione; 2-(S-Glutathionyl)acetyl chloride; Chloral; Dichloroacetyl chloride; S-(1,2-Dichlorovinyl)glutathione; Trichloroethanol glucuronide; 2-Bromoacetaldehyde; S-(Formylmethyl)glutathione; Thiodiacetic acid; Thiodiacetic acid sulfoxide; Glutathione episulfonium ion; S-(2-Hydroxyethyl)glutathione; S-(2-Hydroxyethyl)-N-acetyl-L-cysteine; S-[2-(N7-Guanyl)ethyl]-N-acetyl-L-cysteine; 4-(N-Nitrosomethylamino)-1-(3-pyridyl)-1-butanone; Aflatoxin M1; 7,12-Dimethylbenz[a]anthracene; 1a,11b-Dihydro-4,9-dimethylbenz[a]anthra[3,4-b]oxirene; trans-3,4-Dihydro-3,4-dihydroxy-7,12-dimethylbenz[a]anthracene; (1aalpha,2beta,3alpha,11calpha)-1a,2,3,11c-Tetrahydro-6,11-dimethylbenzo[6,7]phenanthro[3,4-b]oxirene-2,3-diol; 7-Hydroxymethyl-12-methylbenz[a]anthracene; 7-Hydroxymethyl-12-methylbenz[a]anthracene sulfate; 4-[(Hydroxymethyl)nitrosoamino]-1-(3-pyridinyl)-1-butanone; 4-(Nitrosoamino)-1-(3-pyridinyl)-1-butanone; 4-Hydroxy-1-(3-pyridinyl)-1-butanone; 4-Hydroxy-4-(methylnitrosoamino)-1-(3-pyridinyl)-1-butanone; 4-Oxo-1-(3-pyridyl)-1-butanone; N-Nitrosomethanamine; 3-Succinoylpyridine; 4-(Methylnitrosamino)-1-(3-pyridyl)-1-butanol; 1-(Methylnitrosoamino)-4-(3-pyridinyl)-1,4-butanediol; 5-(3-Pyridyl)-2-hydroxytetrahydrofuran; gamma-Hydroxy-3-pyridinebutanoate; alpha-[3-[(Hydroxymethyl)nitrosoamino]propyl]-3-pyridinemethanol; alpha-[3-(Nitrosoamino)propyl]-3-pyridinemethanol; 1-(3-Pyridinyl)-1,4-butanediol; Aflatoxin Q1; Aflatoxin B1-exo-8,9-epoxide; Aflatoxin B1 diol; Aflatoxin B1 dialdehyde; 6-[2,3-Dihydroxy-1-(hydroxymethyl)propyl]-1,2-dihydro-7-hydroxy-9-methoxy-cyclopenta[c][1]benzopyran-3,4-dione; 1,2,3,4-Tetrahydro-alpha,7-dihydroxy-beta-(hydroxymethyl)-9-methoxy-3,4-dioxocyclopenta[c][1]benzopyran-6-propanal; alpha-(1,2-Dihydroxyethyl)-1,2,3,4-tetrahydro-7-hydroxy-9-methoxy-3,4-dioxocyclopenta[c][1]benzopyran-6-acetaldehyde; Aflatoxin-M1-8,9-epoxide; Aflatoxin B1-endo-8,9-epoxide; 4-(Methylnitrosamino)-1-(1-oxido-3-pyridinyl)-1-butanone; 4-(Methylnitrosamino)-1-(3-pyridyl-N-oxide)-1-butanol; 7,12-Dimethylbenz[a]anthracene 5,6-oxide; 4-(Methylnitrosamino)-1-(3-pyridyl)-1-butanol glucuronide; NNAL-N-glucuronide; trans-5,6-Dihydro-5,6-dihydroxy-7,12-dimethylbenz[a]anthracene
